Organism: Schistosoma margrebowiei. Proteins placed by automatic annotation (unreviewed entries).

Other members. Genes: SMRZ_LOCUS22409 (A0A3P8CW28)

Pathway: phosphatidylcholine biosynthesis (phospholipid metabolism) in Schistosoma margrebowiei.
